2-deoxy-D-ribose 1-phosphate degradation in Deinococcus aerius

Class: Carbohydrate degradation. Proteins placed by automatic annotation (unreviewed entries).

Sub-pathway: D-glyceraldehyde 3-phosphate and acetaldehyde from 2-deoxy-alpha-D-ribose 1-phosphate
Step 2 of 2: deoxyribose-phosphate aldolase (EC 4.1.2.4). Genes: deoC (DAERI_030102, A0A2I9D329)
  2-deoxy-D-ribose 5-phosphate = D-glyceraldehyde 3-phosphate + acetaldehyde [RHEA:12821]
